N-acetylneuraminate degradation in Corynebacterium mustelae

Class: Amino-sugar metabolism. Proteins placed by automatic annotation (unreviewed entries).

Sub-pathway: D-fructose 6-phosphate from N-acetylneuraminate
Step 3 of 5: N-acylglucosamine-6-phosphate 2-epimerase (EC 5.1.3.9). Genes: nanE (CMUST_05120, A0A0G3H2L3)
  an N-acyl-D-glucosamine 6-phosphate = an N-acyl-D-mannosamine 6-phosphate [RHEA:23932]
Step 5 of 5: glucosamine-6-phosphate deaminase (EC 3.5.99.6). Genes: nagB (CMUST_05140, A0A0G3GW09)
  alpha-D-glucosamine 6-phosphate + H2O = beta-D-fructose 6-phosphate + NH4(+) [RHEA:12172]
